Glutathione metabolism in Botrytis paeoniae

Class: Sulfur metabolism. Proteins placed by automatic annotation (unreviewed entries).

Member: gamma-glutamyltransferase (EC 2.3.2.2); glutathione gamma-glutamate hydrolase (EC 3.4.19.13). Genes: BPAE_0051g00330 (A0A4Z1FTC5)
  an N-terminal (5-L-glutamyl)-[peptide] + an alpha-amino acid = 5-L-glutamyl amino acid + an N-terminal L-alpha-aminoacyl-[peptide] [RHEA:23904]
  glutathione + H2O = L-cysteinylglycine + L-glutamate [RHEA:28807]
  an S-substituted glutathione + H2O = an S-substituted L-cysteinylglycine + L-glutamate [RHEA:59468]
Member: glutathione gamma-glutamate hydrolase (EC 3.4.19.13); gamma-glutamyltransferase (EC 2.3.2.2). Genes: BPAE_0339g00090 (A0A4Z1F7Y6)
  an S-substituted glutathione + H2O = an S-substituted L-cysteinylglycine + L-glutamate [RHEA:59468]
  glutathione + H2O = L-cysteinylglycine + L-glutamate [RHEA:28807]
  an N-terminal (5-L-glutamyl)-[peptide] + an alpha-amino acid = 5-L-glutamyl amino acid + an N-terminal L-alpha-aminoacyl-[peptide] [RHEA:23904]
